Glycerol degradation via glycerol kinase pathway in Schinkia azotoformans LMG 9581

Class: Polyol metabolism. Proteins placed by automatic annotation (unreviewed entries).

Sub-pathway: sn-glycerol 3-phosphate from glycerol
Step 1 of 1: glycerol kinase (EC 2.7.1.30). Genes: glpK (BAZO_11329, K6C4M4)
  glycerol + ATP = sn-glycerol 3-phosphate + ADP + H(+) [RHEA:21644]

Sub-pathway: glycerone phosphate from sn-glycerol 3-phosphate (anaerobic route)
Step 1 of 1: glycerol-3-phosphate dehydrogenase (EC 1.1.5.3). Genes: BAZO_11324 (K6DCQ6)
  a quinone + sn-glycerol 3-phosphate = dihydroxyacetone phosphate + a quinol [RHEA:18977]
